Organism: Ureibacillus xyleni. Proteins placed by automatic annotation (unreviewed entries).

Sub-pathway: D-glyceraldehyde 3-phosphate and glycerone phosphate from D-tagatose 6-phosphate
Step 1 of 2: tagatose-6-phosphate kinase (EC 2.7.1.144). Genes: SAMN05880501_1143 (A0A285TJC3)
  D-tagatofuranose 6-phosphate + ATP = D-tagatofuranose 1,6-bisphosphate + ADP + H(+) [RHEA:12420]

Pathway: D-tagatose 6-phosphate degradation (carbohydrate metabolism) in Ureibacillus xyleni.
